Organism: Terribacillus goriensis MP602, genome GCF_000725365.1 (Bacilli); 38 of 67 orthologous groups of one pathway present.

- DusA, tRNA-dihydrouridine synthase (COG0042; EC 1.3.1.91): GZ22_RS03075 (WP_038558561.1, 327 aa), GZ22_RS10800 (WP_038562359.1, 329 aa)
  (1) 5,6-dihydrouridine(20) in tRNA + NADP(+) = uridine(20) in tRNA + NADPH + H(+). (2) 5,6-dihydrouridine(20) in tRNA + NAD(+) = uridine(20) in tRNA + NADH + H(+)
- MiaA, tRNA A37 N6-isopentenylltransferase MiaA (COG0324; EC 2.5.1.75): GZ22_RS06980 (WP_038560414.1, 309 aa)
  adenosine(37) in tRNA + dimethylallyl diphosphate = N(6)-dimethylallyladenosine(37) in tRNA + diphosphate
- MiaB, tRNA A37 methylthiotransferase MiaB (COG0621; EC 2.8.4.3): GZ22_RS06945 (WP_038565749.1, 519 aa), GZ22_RS09100 (WP_038561445.1, 448 aa)
  N(6)-dimethylallyladenosine(37) in tRNA + (sulfur carrier)-SH + AH2 + 2 S-adenosyl-L-methionine = 2-methylsulfanyl-N(6)-dimethylallyladenosine(37) in tRNA + (sulfur carrier)-H + 5'-deoxyadenosine + L-methionine + A + S-adenosyl-L-homocysteine + 2 H(+)
- TsaB, tRNA A37 threonylcarbamoyladenosine modification protein TsaB (COG1214): GZ22_RS01940 (WP_038558161.1, 232 aa)
- TsaC, tRNA A37 threonylcarbamoyladenosine synthetase subunit TsaC/SUA5/YrdC (COG0009; EC 2.7.7.87): GZ22_RS14675 (WP_038566149.1, 338 aa)
  L-threonine + hydrogencarbonate + ATP = L-threonylcarbamoyladenylate + diphosphate + H2O
- TsaD, tRNA A37 threonylcarbamoyltransferase TsaD (COG0533; EC 2.3.1.234): GZ22_RS01950 (WP_038558162.1, 335 aa)
  L-threonylcarbamoyladenylate + adenosine(37) in tRNA = N(6)-L-threonylcarbamoyladenosine(37) in tRNA + AMP + H(+)
- TsaE, tRNA A37 threonylcarbamoyladenosine biosynthesis protein TsaE (COG0802): GZ22_RS01935 (WP_038558159.1, 150 aa)
- Trm11, tRNA G10 N-methylase Trm11 (COG1041; EC 2.1.1.214): GZ22_RS07465 (WP_038560666.1, 320 aa)
  guanosine(10) in tRNA + S-adenosyl-L-methionine = N(2)-methylguanosine(10) in tRNA + S-adenosyl-L-homocysteine + H(+)
- TrmB, tRNA G46 N7-methylase TrmB (COG0220; EC 2.1.1.33): GZ22_RS10720 (WP_038562336.1, 212 aa)
  guanosine(46) in tRNA + S-adenosyl-L-methionine = N(7)-methylguanosine(46) in tRNA + S-adenosyl-L-homocysteine
- TrmD, tRNA G37 N-methylase TrmD (COG0336; EC 2.1.1.228): GZ22_RS06470 (WP_038560131.1, 242 aa)
  guanosine(37) in tRNA + S-adenosyl-L-methionine = N(1)-methylguanosine(37) in tRNA + S-adenosyl-L-homocysteine + H(+)
- MnmA, tRNA U34 2-thiouridine synthase MnmA/TrmU, contains the PP-loop ATPase domain (COG0482; EC 2.8.1.13): GZ22_RS09350 (WP_038561566.1, 370 aa)
  S-sulfanyl-L-cysteinyl-[protein] + uridine(34) in tRNA + AH2 + ATP = 2-thiouridine(34) in tRNA + L-cysteinyl-[protein] + A + AMP + diphosphate + H(+)
- MnmE, tRNA U34 5-carboxymethylaminomethyl modifying GTPase MnmE/TrmE (COG0486): GZ22_RS11355 (WP_038562599.1, 458 aa)
- MnmG, tRNA U34 5-carboxymethylaminomethyl modifying enzyme MnmG/GidA (COG0445): GZ22_RS11360 (WP_038562601.1, 628 aa)
- PcnB, tRNA nucleotidyltransferase/poly(A) polymerase (COG0617; EC 2.7.7.72): GZ22_RS07965 (WP_038560864.1, 389 aa)
  a tRNA precursor + 2 CTP + ATP = a tRNA with a 3' CCA end + 3 diphosphate
- QueA, S-adenosylmethionine:tRNA-ribosyltransferase-isomerase (queuine synthetase) (COG0809; EC 2.4.99.17): GZ22_RS09450 (WP_038561619.1, 342 aa)
  7-aminomethyl-7-carbaguanosine(34) in tRNA + S-adenosyl-L-methionine = epoxyqueuosine(34) in tRNA + adenine + L-methionine + 2 H(+)
- QueC, 7-cyano-7-deazaguanine synthase (queuosine biosynthesis) (COG0603; EC 6.3.4.20): GZ22_RS01475 (WP_038558018.1, 219 aa)
  7-carboxy-7-carbaguanine + NH4(+) + 2 ATP = 7-cyano-7-carbaguanine + 2 AMP + 2 diphosphate + 2 H(+)
- QueD, 6-pyruvoyl-tetrahydropterin synthase (COG0720; EC 4.1.2.50): GZ22_RS01480 (WP_038558020.1, 145 aa)
  7,8-dihydroneopterin 3'-triphosphate + H2O = 6-carboxy-5,6,7,8-tetrahydropterin + triphosphate + acetaldehyde + 2 H(+)
- QueE, 7-carboxy-7-deazaguanine synthase NrdG/QueE (COG0602; EC:4.3.99.3): GZ22_RS01485 (WP_038558022.1, 243 aa)
  6-carboxy-5,6,7,8-tetrahydropterin + H(+) = 7-carboxy-7-carbaguanine + NH4(+)
- QueFC, NADPH-dependent 7-cyano-7-deazaguanine reductase QueF, C-terminal domain (COG0780; EC 1.7.1.13): GZ22_RS14065 (WP_038563780.1, 165 aa)
  7-aminomethyl-7-carbaguanine + 2 NADP(+) = 7-cyano-7-carbaguanine + 2 NADPH + 3 H(+)
- QueG, Epoxyqueuosine reductase QueG (queuosine biosynthesis) (COG1600; EC 1.17.99.6): GZ22_RS04300 (WP_038559078.1, 382 aa)
  epoxyqueuosine(34) in tRNA + AH2 = queuosine(34) in tRNA + A + H2O
- SpoU, tRNA G18 (ribose-2'-O)-methylase SpoU (COG0566; EC 2.1.1.34): GZ22_RS10260 (WP_038562110.1, 246 aa), GZ22_RS17055 (WP_038565126.1, 247 aa)
  guanosine(18) in tRNA + S-adenosyl-L-methionine = 2'-O-methylguanosine(18) in tRNA + S-adenosyl-L-homocysteine + H(+)
- TadA, tRNA(Arg) A34 adenosine deaminase TadA (COG0590; EC 3.5.4.33): GZ22_RS01115 (WP_038557879.1, 156 aa), GZ22_RS11165 (WP_038562537.1, 159 aa)
  adenosine(34) in tRNA + H2O + H(+) = inosine(34) in tRNA + NH4(+)
- RluF, tRNA(Tyr)-35 pseudouridylate synthase RluF (COG1187): GZ22_RS08230 (WP_038560987.1, 246 aa), GZ22_RS10760 (WP_038565909.1, 240 aa)
- Tgt, Queuine/archaeosine tRNA-ribosyltransferase (COG0343; EC 2.4.2.29): GZ22_RS09445 (WP_038561616.1, 378 aa)
  7-aminomethyl-7-carbaguanine + guanosine(34) in tRNA = 7-aminomethyl-7-carbaguanosine(34) in tRNA + guanine
- TilS, tRNA(Ile)-lysidine synthase TilS/MesJ or tRNA-C32 2-thiocytidine synthase TtcA (COG0037; EC 6.3.4.19;EC 2.8.1.-): GZ22_RS10840 (WP_038562383.1, 472 aa)
  cytidine(34) in tRNA(Ile2) + L-lysine + ATP = lysidine(34) in tRNA(Ile2) + AMP + diphosphate + H(+)
- TmcAL, tRNA(Met) C34-N4-acetylcytidine synthase TmcAL (COG1323; EC 6.3.4.-): GZ22_RS06035 (WP_038559911.1, 395 aa)
- Trm4, tRNA-C34 or C48 C5-methylase Trm4/Trm9 (COG0144; EC:2.1.1.229;EC 2.1.1.-): GZ22_RS06335 (WP_038560063.1, 447 aa)
  5-(carboxymethyl)uridine(34) in tRNA + S-adenosyl-L-methionine = 5-(2-methoxy-2-oxoethyl)uridine(34) in tRNA + S-adenosyl-L-homocysteine
- TrmA, tRNA/tmRNA/rRNA uracil-C5-methylase, TrmA/RlmC/RlmD family (COG2265; EC 2.1.1.35;EC 2.1.1.189;EC 2.1.1.190): GZ22_RS03040 (WP_038558554.1, 461 aa), GZ22_RS03100 (WP_051747995.1, 467 aa)
  uridine(54) in tRNA + S-adenosyl-L-methionine = 5-methyluridine(54) in tRNA + S-adenosyl-L-homocysteine + H(+); uridine(747) in 23S rRNA + S-adenosyl-L-methionine = 5-methyluridine(747) in 23S rRNA + S-adenosyl-L-homocysteine + H(+); uridine(1939) in 23S rRNA + S-adenosyl-L-methionine = 5-methyluridine(1939) in 23S rRNA + S-adenosyl-L-homocysteine + H(+)
- Dcm, tRNA-C38 C5-methylase DNMT2/TRDMT1 (COG0270; EC 2.1.1.204): GZ22_RS12720 (WP_038563166.1, 562 aa)
  cytidine(38) in tRNA + S-adenosyl-L-methionine = 5-methylcytidine(38) in tRNA + S-adenosyl-L-homocysteine + H(+)
- CmoM, tRNA-U34 5-carboxymethoxyuridine methylase CmoM (COG2227; EC:2.1.1.-): GZ22_RS03270 (WP_038558615.1, 248 aa), GZ22_RS04435 (WP_038559131.1, 212 aa), GZ22_RS04495 (WP_038559162.1, 219 aa), GZ22_RS09190 (WP_038561487.1, 252 aa)
- TapT, tRNA-U47 aminocarboxypropyltransferase TapT (COG1187; EC:2.5.1.25): GZ22_RS08230 (WP_038560987.1, 246 aa), GZ22_RS10760 (WP_038565909.1, 240 aa)
  a uridine in tRNA + S-adenosyl-L-methionine = a 3-[(3S)-3-amino-3-carboxypropyl]uridine in tRNA + S-methyl-5'-thioadenosine + H(+)
- TrmK, tRNA-A22 N1-methylase (COG2384; EC 2.1.1.217): GZ22_RS08985 (WP_038561386.1, 236 aa)
  adenosine(22) in tRNA + S-adenosyl-L-methionine = N(1)-methyladenosine(22) in tRNA + S-adenosyl-L-homocysteine + H(+)
- TrmL, tRNA(Leu) C34 or U34 (ribose-2'-O)-methylase TrmL, contains SPOUT domain (COG0219; EC 2.1.1.207): GZ22_RS04320 (WP_038559089.1, 157 aa)
  (1) cytidine(34) in tRNA + S-adenosyl-L-methionine = 2'-O-methylcytidine(34) in tRNA + S-adenosyl-L-homocysteine + H(+). (2) 5-carboxymethylaminomethyluridine(34) in tRNA(Leu) + S-adenosyl-L-methionine = 5-carboxymethylaminomethyl-2'-O-methyluridine(34) in tRNA(Leu) + S-adenosyl-L-homocysteine + H(+)
- TrmN6, tRNA1(Val) A37 N6-methylase TrmN6 (COG4123; EC 2.1.1.223): GZ22_RS11055 (WP_038562489.1, 248 aa)
  adenosine(37) in tRNA1(Val) + S-adenosyl-L-methionine = N(6)-methyladenosine(37) in tRNA1(Val) + S-adenosyl-L-homocysteine + H(+)
- TrmR, tRNA 5-hydroxyU34 O-methylase TrmR/YrrM (COG4122; EC 2.1.1.-): GZ22_RS03030 (WP_038558551.1, 223 aa), GZ22_RS09300 (WP_038561539.1, 212 aa)
- Trm14, tRNA-G6 N2-methylase Trm14 (COG0116; EC 2.1.1.256): GZ22_RS07830 (WP_038565781.1, 377 aa)
  guanosine(6) in tRNA + S-adenosyl-L-methionine = N(2)-methylguanosine(6) in tRNA + S-adenosyl-L-homocysteine + H(+)
- TruA, tRNA-U38,U39,U40 pseudouridine synthase TruA (COG0101; EC 5.4.99.12): GZ22_RS17305 (WP_038565263.1, 247 aa)
  uridine(38/39/40) in tRNA = pseudouridine(38/39/40) in tRNA
- TruB, tRNA-U55 pseudouridine synthase TruB (COG0130; EC 5.4.99.25): GZ22_RS06790 (WP_038560311.1, 306 aa)
  uridine(55) in tRNA = pseudouridine(55) in tRNA
Not found in this genome: MiaE (COG4445), TcdA (COG1179), Bud32 (COG3642), Pcc1 (COG2892), MnmC (COG4121), CCA1 (COG1746), Cgi121 (COG1617), Gcd14 (COG2519), Pus10 (COG1258), SEN2 (COG1676), SelU (COG2603), Tan1 (COG1818), Thg1 (COG4021), TiaS (COG1571), TmcA (COG1444), Trl1 (COG5324), Trm5 (COG2520), Trm7 (COG0293), TrmFO (COG1206), TrmJ (COG0565), CmoB (COG0500), TrmO (COG1720), TrmY (COG1901), Trm1 (COG1867), Trm10 (COG2419), TruD (COG0585), Tyw1 (COG0731), Tyw3 (COG1590),  (COG2117)

Pathway or system: tRNA modification.
